Organism: Catellicoccus marimammalium M35/04/3. Proteins placed by automatic annotation (unreviewed entries).

Sub-pathway: D-glyceraldehyde 3-phosphate and glycerone phosphate from D-tagatose 6-phosphate
Step 1 of 2: tagatose-6-phosphate kinase (EC 2.7.1.144). Genes: C683_0625 (K8Z8C3)
  D-tagatofuranose 6-phosphate + ATP = D-tagatofuranose 1,6-bisphosphate + ADP + H(+) [RHEA:12420]

Pathway: D-tagatose 6-phosphate degradation (carbohydrate metabolism) in Catellicoccus marimammalium M35/04/3.
